Cell wall polysaccharide biosynthesis in Mycobacterium [tuberculosis] TKK-01-0051

Class: Cell wall biogenesis. Proteins placed by automatic annotation (unreviewed entries).

Other members. Genes: K875_00114 (A0A051ULE0)
